Geraniol degradation in Enterobacter chuandaensis
Subsystem of 2339233.3 (emmamglass/ProbioticsAndWomensHealth), a genome-scale metabolic model of Enterobacter chuandaensis. It holds 5 reactions and 7 genes.
The model file names no subsystems; reactions are grouped by the subsystem or pathway that their identifiers have in BiGG, VMH, KEGG or MetaCyc, so a group may be only a fragment of its pathway.
Gene identifiers with a prefix, such as ebg:FAI37_18920, appear to be sequence matches in KEGG and can belong to other species.

- (2E)-5-Methylhexa-2,4-dienoyl-CoA + H2O ⇌ 3-Hydroxy-5-methylhex-4-enoyl-CoA in the cytosol. 3-hydroxy-5-methylhex-4-enoyl-CoA hydro-lyase (EC 4.2.1.-, 4.2.1.17), encoded by ebg:FAI37_18920 or ebg:FAI37_07840 or ebg:FAI37_13370 or sei:SPC_4090.
- NAD + 3-Hydroxy-5-methylhex-4-enoyl-CoA ⇌ 5-Methyl-3-oxo-4-hexenoyl-CoA + NADH + H+ in the cytosol. 3-hydroxy-5-methylhex-4-enoyl-CoA:NAD+ oxidoreductase (EC 1.1.1.35), encoded by ebg:FAI37_07840 or ebg:FAI37_13370 or sei:SPC_4090.
- 5-Methyl-3-oxo-4-hexenoyl-CoA + CoA ⇌ Dimethylacryloyl-CoA + Acetyl-CoA in the cytosol. 3-methylcrotonyl-CoA:acetyl-CoA C-acyltransferase (EC 2.3.1.-, 2.3.1.16), encoded by ecln:ECNIH4_21675 or ebg:FAI37_13365.
- 7-Methyl-3-oxo-6-octenoyl-CoA + CoA ⇌ 5-Methylhex-4-enoyl-CoA + Acetyl-CoA in the cytosol. 7-methyl-3-oxo-6-octenoyl-CoA:acetyl-CoA C-acyltransferase (EC 2.3.1.-, 2.3.1.16), encoded by ecln:ECNIH4_21675 or ebg:FAI37_13365.
- 3-Hydroxy-3-(4-methylpent-3-en-1-yl)glutaryl-CoA ⇌ 7-Methyl-3-oxo-6-octenoyl-CoA + Acetate in the cytosol. 3-Hydroxy-3-(4-Methylpent-3-En-1-Yl)Glutaryl-Coa Acetate-Lyase (7-Methyl-3-Oxooct-6-Enoyl-Coa-Forming) (EC 4.1.3.26, 4.1.3.4), encoded by sagu:CDO87_23420.